Pyridoxal 5'-phosphate biosynthesis in Morchella conica CCBAS932

Class: Cofactor biosynthesis. Proteins placed by automatic annotation (unreviewed entries).

Member: pyridoxal 5'-phosphate synthase (glutamine hydrolyzing) (EC 4.3.3.6). Genes: P167DRAFT_481444 (A0A3N4KZR1)
  aldehydo-D-ribose 5-phosphate + D-glyceraldehyde 3-phosphate + L-glutamine = pyridoxal 5'-phosphate + L-glutamate + phosphate + 3 H2O + H(+) [RHEA:31507]
